Steroid degradation - Lysinibacillus sphaericus
KEGG pathway lsp00984
Organism: Lysinibacillus sphaericus (Prokaryotes > Bacteria > Bacilli > Lysinibacillus)
The steps and any description are KEGG's general ones. This genome's genes are matched to them by orthology.
Class: Metabolism > Xenobiotics biodegradation and metabolism

Reactions
* Androstenedione => Androsta-1,4-diene-3,17-dione. Androstenedione + Acceptor <=> Androsta-1,4-diene-3,17-dione + Reduced acceptor (R09884, EC 1.3.99.4). Catalysed by 3-oxosteroid 1-dehydrogenase: Bsph_0520.
* 3-[(3aS,4S,5R,7aS)-5-Hydroxy-7a-methyl-1-oxooctahydro-1H-inden-4-yl]-3-oxopropanoyl-CoA => Acetyl-CoA + (3aS,4S,5R,7aS)-5-Hydroxy-7a-methyl-1-oxooctahydro-1H-indene-4-carboxyl-CoA. 3-[(3aS,4S,5R,7aS)-5-Hydroxy-7a-methyl-1-oxooctahydro-1H-inden-4-yl]-3-oxopropanoyl-CoA + CoA <=> (3aS,4S,5R,7aS)-5-Hydroxy-7a-methyl-1-oxooctahydro-1H-indene-4-carboxyl-CoA + Acetyl-CoA (R13479, EC 2.3.1.16). Catalysed by acetyl-CoA acyltransferase: Bsph_0534, Bsph_1954.
* 9-Carboxy-6-methyl-3,7-dioxononanoyl-CoA => Acetyl-CoA + 7-Carboxy-4-methyl-5-oxoheptanoyl-CoA. 9-Carboxy-6-methyl-3,7-dioxononanoyl-CoA + CoA <=> 7-Carboxy-4-methyl-5-oxoheptanoyl-CoA + Acetyl-CoA (R13483, EC 2.3.1.16). Catalysed by acetyl-CoA acyltransferase: Bsph_0534, Bsph_1954.
* (25R)-3-Oxocholest-4-en-26-oyl-CoA <=> (25S)-3-Oxocholest-4-en-26-oyl-CoA (R13462, EC 5.1.99.4). Catalysed by alpha-methylacyl-CoA racemase: Bsph_0695.
* 3,24-Dioxocholest-4-en-26-oyl-CoA => Propanoyl-CoA + 3-Oxochol-4-en-24-oyl-CoA. 3,24-Dioxocholest-4-en-26-oyl-CoA + CoA <=> 3-Oxochol-4-en-24-oyl-CoA + Propanoyl-CoA (R13467, EC 2.3.1.16). Catalysed by acetyl-CoA acyltransferase: Bsph_0534, Bsph_1954.
* 3,22-Dioxochol-4-en-24-oyl-CoA => Acetyl-CoA + 3-Oxopregnene-20-carboxyl-CoA. 3,22-Dioxochol-4-en-24-oyl-CoA + CoA <=> 3-Oxopregnene-20-carboxyl-CoA + Acetyl-CoA (R13471, EC 2.3.1.16). Catalysed by acetyl-CoA acyltransferase: Bsph_0534, Bsph_1954.
